Organism: Durio zibethinus
Source: MapMan bin assignment (PLAZA 5.0)

Genes assigned to this bin (3):
- Duzib170G1120
- Duzib170G0351
- Duzib150G1427

MapMan bin: Cell wall organisation > cutin and suberin > cuticular lipid formation > acyl-reduction pathway > fatty acyl CoA reductase
Identifier: 21.9.1.6.1
Parent bin: Cell wall organisation > cutin and suberin > cuticular lipid formation > acyl-reduction pathway
